Pathway: Selenocompound metabolism - Erwinia tasmaniensis
KEGG pathway eta00450
Organism: Erwinia tasmaniensis (Prokaryotes > Bacteria > Enterobacteria > Erwinia)
The steps and any description are KEGG's general ones. This genome's genes are matched to them by orthology.
Class: Metabolism > Metabolism of other amino acids

[Reactions]
* L-Selenocysteine => L-Alanine + Hydrogen selenide. L-Selenocysteine + Reduced acceptor <=> Hydrogen selenide + L-Alanine + Acceptor (R03599, EC 4.4.1.16). Catalysed by cysteine desulfurase / selenocysteine lyase: sufS (ETA_18160).
* L-Seryl-tRNA(Sec) + Selenophosphoric acid => L-Selenocysteinyl-tRNA(Sec). L-Seryl-tRNA(Sec) + Selenophosphoric acid <=> L-Selenocysteinyl-tRNA(Sec) + Orthophosphate (R08219, EC 2.9.1.1). Catalysed by L-seryl-tRNA(Ser) seleniumtransferase: ETA_29260.
* Selenate => Adenylyl selenate. ATP + Selenate <=> Diphosphate + Adenylyl selenate (R04929, EC 2.7.7.4). Catalysed by sulfate adenylyltransferase subunit 1: cysN (ETA_27050); sulfate adenylyltransferase subunit 2: cysD (ETA_27060).
* L-Selenocysteine => L-Selenocystathionine. O-Phosphorylhomoserine + L-Selenocysteine <=> L-Selenocystathionine + Orthophosphate (R04944, EC 2.5.1.48). Catalysed by cystathionine gamma-synthase: metB (ETA_01270).
* L-Selenocystathionine => Selenohomocysteine. L-Selenocystathionine + H2O <=> Selenohomocysteine + Ammonia + Pyruvate (R04941, EC 4.4.1.13). Catalysed by cysteine-S-conjugate beta-lyase: metC (ETA_04490); cysteine-S-conjugate beta-lyase: ETA_14770.
* Selenohomocysteine => L-Selenomethionine. Selenohomocysteine + 5-Methyltetrahydropteroyltri-L-glutamate <=> L-Selenomethionine + Tetrahydropteroyltri-L-glutamate (R09365, EC 2.1.1.14). Catalysed by 5-methyltetrahydropteroyltriglutamate--homocysteine methyltransferase: metE (ETA_02310), ETA_10400.
* L-Selenomethionine => Methaneselenol. L-Selenomethionine + H2O <=> Methaneselenol + Ammonia + 2-Oxobutanoate (R04770, EC 4.4.1.11). Catalysed by methionine-gamma-lyase: mdeA (ETA_08500).
* L-Selenomethionine => Selenomethionyl-tRNA(Met). ATP + L-Selenomethionine + tRNA(Met) <=> AMP + Diphosphate + Selenomethionyl-tRNA(Met) (R04773, EC 6.1.1.10). Catalysed by methionyl-tRNA synthetase: metG (ETA_12990).
* L-Selenocysteine => L-Selenocystathionine. O-Succinyl-L-homoserine + L-Selenocysteine <=> L-Selenocystathionine + Succinate (R04946, EC 2.5.1.48). Catalysed by cystathionine gamma-synthase: metB.
* Selenite => Hydrogen selenide. Hydrogen selenide + 3 NADP+ + 3 H2O <=> Selenite + 3 NADPH + 5 H+ (R03596, EC 1.8.1.9). Catalysed by thioredoxin reductase (NADPH): trxB (ETA_21560).
* Methylselenic acid => Methaneselenol. 2 NADPH + 2 H+ + Methylselenic acid <=> 2 NADP+ + 2 H2O + Methaneselenol (R09372, EC 1.8.1.9). Catalysed by thioredoxin reductase (NADPH): trxB.
